photosynthesis light reactions

Organism: Capsicum annuum
Source: CannuumCyc enzyme list, placed on PMN pathways by enzyme name (computationally predicted pathway/genome database)

Steps:
1. hν [cytosol] + 2 plastoquinone + 4 H+ [out] + 2 H2O [in] => 2 plastoquinol + 4 H+ [in] + dioxygen [in] (EC 1.10.3.9; PSII-RXN)
   enzyme: photosystem II, encoded by CA10g00150, CA10g02100, CA10g02240, CA10g02250, CA10g04400, CA10g04430, CA10g09770, CA11g01200, CA11g01680, CA11g09300, CA12g10290, CA12g10300, CA12g11660, CA12g13230, CA12g14700, CA12g18270, CA00g16480, CA00g16490, CA01g32350, CA04g17760, CA06g02560, CA01g08030, CA04g14320, CA01g14330, CA01g14340, CA01g14720, CA01g14730, CA01g14770, CA01g14780, CA01g15040, CA01g15050, CA01g15150, CA01g15170, CA01g16140, CA01g16940, CA00g58140, CA00g58150, CA01g20380, CA00g58160, CA01g20510, CA01g20520, CA01g20660, CA04g23570, CA01g21780, CA01g22980, CA01g23070, CA01g23080, CA01g25960, CA00g68160, CA00g68220, CA00g68350, CA00g68360, CA00g69770, CA00g70850, CA01g31620, CA02g01170, CA02g01280, CA00g77150, CA00g77160, CA00g81570, CA00g81580, CA00g81600, CA00g81690, CA00g81710, CA00g86830, CA00g86840, CA00g86850, CA09g16960, CA09g16970, CA09g16980, CA00g90220, CA00g94490, CA03g02210, CA03g12940, CA03g13140, CA03g14910, CA03g14920, CA03g15030, CA03g15120, CA04g06630, CA04g10570, CA05g08010, CA05g11420, CA05g11890, CA05g12570, CA06g09440, CA06g12950, CA06g12960, CA06g12970, CA06g14140, CA07g02970, CA07g05200, CA07g05380, CA07g05560, CA07g05570, CA07g06960, CA08g02580, CA09g03680, CA09g05770, CA09g09970
2. a plastoquinol + 2 oxidized plastocyanin [in] + 2 H+ [out] => a plastoquinone + 4 H+ [in] + 2 reduced plastocyanin [in] (EC 7.1.1.6; PLASTOQUINOL--PLASTOCYANIN-REDUCTASE-RXN)
   enzyme: plastoquinol-plastocyanin reductase, encoded by CA10g02880, CA10g07620, CA11g07280, CA03g27970, CA04g14450, CA01g25930, CA00g68140, CA01g30680, CA00g79910, CA00g98160, CA05g07900, CA09g08850, CA09g14620
3. hν [cytosol] + a reduced plastocyanin [in] + an oxidized ferredoxin [iron-sulfur] cluster [out] => an oxidized plastocyanin [in] + a reduced ferredoxin [iron-sulfur] cluster [out] (EC 1.97.1.12; RXN-15479)
   enzyme: photosystem I, encoded by CA10g02000, CA10g05130, CA10g06170, CA10g06180, CA10g07640, CA11g07090, CA11g07140, CA11g07810, CA11g09240, CA11g10200, CA11g10660, CA11g11050, CA11g11060, CA11g11070, CA12g01040, CA12g11300, CA12g13300, CA12g14160, CA00g00580, CA00g00590, CA00g16450, CA00g16460, CA01g34780, CA06g26270, CA06g22830, CA01g03510, CA04g14340, CA04g14350, CA04g14360, CA01g14680, CA01g14690, CA01g14700, CA01g14710, CA01g14990, CA01g15000, CA01g15010, CA01g15020, CA00g57370, CA01g20530, CA01g23100, CA00g68320, CA00g68330, CA01g29040, CA02g00810, CA00g79850, CA00g79860, CA00g81530, CA00g81540, CA00g81550, CA00g81560, CA02g07630, CA02g07640, CA00g86080, CA00g94970, CA03g01920, CA03g01930, CA03g01940, CA03g02160, CA03g02170, CA03g09610, CA03g14930, CA03g14940, CA03g14950, CA03g14960, CA03g15050, CA04g06230, CA04g06540, CA04g06550, CA05g06050, CA06g05250, CA06g05260, CA07g00410, CA07g05500, CA07g05580, CA07g06900, CA07g06910, CA07g12310, CA08g04280, CA09g06680, CA09g07530, CA09g07540, CA09g07550, CA09g08870, CA09g14360
4. NADP+ [out] + H+ [out] + 2 reduced ferredoxin [iron-sulfur] cluster [out] <=> 2 oxidized ferredoxin [iron-sulfur] cluster [out] + NADPH [out] (EC 1.18.1.2; 1.18.1.2-RXN)
   enzyme: ferredoxin-NADP+ reductase, encoded by CA02g21470, CA02g04750

Genes (199): CA10g00150, CA10g02100, CA10g02240, CA10g02250, CA10g04400, CA10g04430, CA10g09770, CA11g01200, CA11g01680, CA11g09300, CA12g10290, CA12g10300, CA12g11660, CA12g13230, CA12g14700, CA12g18270, CA00g16480, CA00g16490, CA01g32350, CA04g17760, CA06g02560, CA01g08030, CA04g14320, CA01g14330, CA01g14340, CA01g14720, CA01g14730, CA01g14770, CA01g14780, CA01g15040, CA01g15050, CA01g15150, CA01g15170, CA01g16140, CA01g16940, CA00g58140, CA00g58150, CA01g20380, CA00g58160, CA01g20510, CA01g20520, CA01g20660, CA04g23570, CA01g21780, CA01g22980, CA01g23070, CA01g23080, CA01g25960, CA00g68160, CA00g68220, CA00g68350, CA00g68360, CA00g69770, CA00g70850, CA01g31620, CA02g01170, CA02g01280, CA00g77150, CA00g77160, CA00g81570, CA00g81580, CA00g81600, CA00g81690, CA00g81710, CA00g86830, CA00g86840, CA00g86850, CA09g16960, CA09g16970, CA09g16980, CA00g90220, CA00g94490, CA03g02210, CA03g12940, CA03g13140, CA03g14910, CA03g14920, CA03g15030, CA03g15120, CA04g06630, CA04g10570, CA05g08010, CA05g11420, CA05g11890, CA05g12570, CA06g09440, CA06g12950, CA06g12960, CA06g12970, CA06g14140, CA07g02970, CA07g05200, CA07g05380, CA07g05560, CA07g05570, CA07g06960, CA08g02580, CA09g03680, CA09g05770, CA09g09970, CA10g02880, CA10g07620, CA11g07280, CA03g27970, CA04g14450, CA01g25930, CA00g68140, CA01g30680, CA00g79910, CA00g98160, CA05g07900, CA09g08850, CA09g14620, CA10g02000, CA10g05130, CA10g06170, CA10g06180, CA10g07640, CA11g07090, CA11g07140, CA11g07810, CA11g09240, CA11g10200, CA11g10660, CA11g11050, CA11g11060, CA11g11070, CA12g01040, CA12g11300, CA12g13300, CA12g14160, CA00g00580, CA00g00590, CA00g16450, CA00g16460, CA01g34780, CA06g26270, CA06g22830, CA01g03510, CA04g14340, CA04g14350, CA04g14360, CA01g14680, CA01g14690, CA01g14700, CA01g14710, CA01g14990, CA01g15000, CA01g15010, CA01g15020, CA00g57370, CA01g20530, CA01g23100, CA00g68320, CA00g68330, CA01g29040, CA02g00810, CA00g79850, CA00g79860, CA00g81530, CA00g81540, CA00g81550, CA00g81560, CA02g07630, CA02g07640, CA00g86080, CA00g94970, CA03g01920, CA03g01930, CA03g01940, CA03g02160, CA03g02170, CA03g09610, CA03g14930, CA03g14940, CA03g14950, CA03g14960, CA03g15050, CA04g06230, CA04g06540, CA04g06550, CA05g06050, CA06g05250, CA06g05260, CA07g00410, CA07g05500, CA07g05580, CA07g06900, CA07g06910, CA07g12310, CA08g04280, CA09g06680, CA09g07530, CA09g07540, CA09g07550, CA09g08870, CA09g14360, CA02g21470, CA02g04750

Identifier: PWY-101
Pathway class: Electron Transfer Chains; Photosynthesis
Part of: oxygenic photosynthesis
Expected taxonomic range: Cyanobacteriota; Dictyochophyceae; Glaucocystophyceae; Chlorarachniophyceae; Raphidophyceae; Eustigmatophyceae; Dinophyceae; Chromerida; Bacillariophyta; Cryptophyta; Haptophyceae; Xanthophyceae; Chlorophyta; Euglenozoa; Rhodophyta; Phaeophyceae; Chrysophyceae; Bacteria; Viridiplantae
Evidence in the reference record: experimental

Summary (from the reference record of this pathway):
Photosynthesis is composed of two processes, the light reactions and the dark reactions. The light reactions take place in the two photosystems - photosystem I and photosystem II, where light energy is harvested and is used to power the transfer of electrons from water, via a series of electron donors and acceptors, to the final acceptor NADP+, which is reduced to NADPH. The NADPH generated by the light reactions is used for sugar synthesis in the dark reactions. The light reactions also generate a proton motive force across the thylakoid membrane, and the proton gradient is used to synthesize ATP. There are two general chemical reactions involved in the light reactions: water oxidation in photosystem II, and NADP reduction in photosystem I. Both of the photosystems are large multiprotein complexes contained within the thylakoid membranes of all types of plants, algae and cyanobacteria, and both photosystems capture the light by means of large antennae systems, consisting of chlorophylls and carotenoids. Photosystem II (PSII) utilizes solar energy for splitting water molecules, and transfers the electrons obtained from the water molecule via an electron transfer chain that ends with a plastoquinone. The excitation of the photosystem II reaction center (RC) via light absorption by chlorophylls in the antenna drives the transfer of a very high potential electron from the cluster of four chlorophylls bound to the D1- and D2-proteins (known as P680) to a pheophytin acceptor, resulting in a P680* radical. The radical transfers the electron to a firmly bound a plastoquinone (PQ) called QA, which transfers it to a second, not firmly bound PQ, called QB. When QB is fully reduced and protonated to PLASTOQUINOL-1 (PQH2) form, it diffuses from the QB-binding site into the lipid matrix of the membrane (for more information see photosystem II). The path between the two photosystems is not direct. The QB plastoquinone first transfers the electrons to a third complex, the plastoquinol--plastocyanin reductase (better known as the cytochrome b6f complex monomer), where the electrons are transferred to the protein plastocyanin. Finally plastocyanin travels to photosystem I, and delivers the electrons to one of its components, P700, which is located on the inside of the thylakoids (the lumen). photosystem I (PS I) catalyzes the light driven electron transfer from plastocyanin to a ferredoxin, which is on the stromal side of the membrane. As in photosystem II, photosystem I performs both light capturing and electron transfer. The light capturing is performed by the large antenna system that consists of 90 antenna chlorophylls and 22 carotenoids. The electron transport chain consists of six chlorophylls, two phylloquinones and three [4Fe-4S] iron-sulfur clusters. The electron transfer chain of PS I starts with P700, a heterodimer of a chlorophyll a and a chlorophyll a' (the C13 epimer of chlorophyll a). As in photosystem II, a high energy electron is removed from P700 after excitation by light, and that electron is transferred through the system. The role of the electron delivered from photosystem II by plastocyanin is to re-reduce P700. From P700 the electron is transferred stepwise to A (a chlorophyll a molecule), A0 (another chlorophyll a molecule), A1 (a phylloquinone molecule) and then through three 4Fe4S clusters, named FX, FA and FB. From the terminal 4Fe4S cluster, FB, the electron is transferred to the 2Fe2S cluster of a ferredoxin, which leaves photosystem I and transfers the electron to the ferredoxin-NADP oxidoreductase (EC 1.18.1.2), where NADP+ is finally reduced to NADPH. Under conditions of iron limitation, a flavodoxin may replace the ferredoxin [PMID 15977059]. Cyanobacterial PS I can exist in both trimeric and monomeric forms. The trimeric form has been shown to be the prominent oligomeric state at low light intensity. The monomeric unit of PSI from Synechococcus elongatus consists of 12 protein subunits, to which 127 cofactors are non-covalently bound. Some components of photosystem I and photosystem II in plants are different from those in photosynthetic microbes.
